Pathway: Peptidoglycan biosynthesis - Clostridium butyricum
KEGG pathway cbut00550
Organism: Clostridium butyricum (Prokaryotes > Bacteria > Clostridia > Clostridium)
Projected from a reference pathway through KEGG orthologs, so not all of it need apply to this organism.
Class: Metabolism > Glycan biosynthesis and metabolism

Peptidoglycan is a macromolecule made of long aminosugar strands cross-linked by short peptides. It forms the cell wall in bacteria surrounding the cytoplasmic membrane. The glycan strands are typically comprised of repeating N-acetylglucosamine (GlcNAc) and N-acetylmuramic acid (MurNAc) disaccharides. Each MurNAc is linked to a peptide of three to five amino acid residues. Disaccharide subunits are first assembled on the cytoplasmic side of the bacterial membrane on a polyisoprenoid anchor (lipid I and II). Polymerization of disaccharide subunits by transglycosylases and cross-linking of glycan strands by transpeptidases occur on the other side of the membrane. Bacterial cell wall biosynthesis inhibitors form a major class of antibiotics.

## Reactions
UDP-N-acetyl-alpha-D-glucosamine => UDP-N-acetyl-3-(1-carboxyvinyl)-D-glucosamine. Phosphoenolpyruvate + UDP-N-acetyl-alpha-D-glucosamine <=> UDP-N-acetyl-3-(1-carboxyvinyl)-D-glucosamine + Orthophosphate (R00660, EC 2.5.1.7). Catalysed by UDP-N-acetylglucosamine 1-carboxyvinyltransferase: ATN24_01150, ATN24_03835.
UDP-N-acetyl-3-(1-carboxyvinyl)-D-glucosamine => UDP-N-acetylmuramate. UDP-N-acetylmuramate + NAD+ <=> UDP-N-acetyl-3-(1-carboxyvinyl)-D-glucosamine + NADH + H+ (R03191, EC 1.3.1.98). Catalysed by UDP-N-acetylmuramate dehydrogenase: murB (ATN24_00100).
UDP-N-acetylmuramate => UDP-N-acetylmuramoyl-L-alanine. ATP + UDP-N-acetylmuramate + L-Alanine <=> ADP + Orthophosphate + UDP-N-acetylmuramoyl-L-alanine (R03193, EC 6.3.2.8). Catalysed by UDP-N-acetylmuramate--alanine ligase: ATN24_01940.
UDP-N-acetylmuramoyl-L-alanine => UDP-N-acetylmuramoyl-L-alanyl-D-glutamate. ATP + UDP-N-acetylmuramoyl-L-alanine + D-Glutamate <=> ADP + Orthophosphate + UDP-N-acetylmuramoyl-L-alanyl-D-glutamate (R02783, EC 6.3.2.9). Catalysed by UDP-N-acetylmuramoylalanine--D-glutamate ligase: murD (ATN24_02155).
UDP-N-acetylmuramoyl-L-alanyl-gamma-D-glutamyl-L-lysine + D-Alanyl-D-alanine => UDPMurNAc(oyl-L-Ala-D-gamma-Glu-L-Lys-D-Ala-D-Ala). ATP + UDP-N-acetylmuramoyl-L-alanyl-gamma-D-glutamyl-L-lysine + D-Alanyl-D-alanine <=> ADP + Orthophosphate + UDPMurNAc(oyl-L-Ala-D-gamma-Glu-L-Lys-D-Ala-D-Ala) (R04573, EC 6.3.2.10). Catalysed by UDP-N-acetylmuramoyl-tripeptide--D-alanyl-D-alanine ligase: ATN24_12220.
UDPMurNAc(oyl-L-Ala-D-gamma-Glu-L-Lys-D-Ala-D-Ala) + di-trans,poly-cis-Undecaprenyl phosphate => MurAc(oyl-L-Ala-D-gamma-Glu-L-Lys-D-Ala-D-Ala)-diphospho-undecaprenol. UDPMurNAc(oyl-L-Ala-D-gamma-Glu-L-Lys-D-Ala-D-Ala) + di-trans,poly-cis-Undecaprenyl phosphate <=> UMP + MurAc(oyl-L-Ala-D-gamma-Glu-L-Lys-D-Ala-D-Ala)-diphospho-undecaprenol (R05629, EC 2.7.8.13). Catalysed by phospho-N-acetylmuramoyl-pentapeptide-transferase: ATN24_12215.
MurAc(oyl-L-Ala-D-gamma-Glu-L-Lys-D-Ala-D-Ala)-diphospho-undecaprenol => Undecaprenyl-diphospho-N-acetylmuramoyl-(N-acetylglucosamine)-L-alanyl-gamma-D-glutamyl-L-lysyl-D-alanyl-D-alanine. MurAc(oyl-L-Ala-D-gamma-Glu-L-Lys-D-Ala-D-Ala)-diphospho-undecaprenol + UDP-N-acetyl-alpha-D-glucosamine <=> Undecaprenyl-diphospho-N-acetylmuramoyl-(N-acetylglucosamine)-L-alanyl-gamma-D-glutamyl-L-lysyl-D-alanyl-D-alanine + UDP (R05662, EC 2.4.1.227). Catalysed by UDP-N-acetylglucosamine--N-acetylmuramyl-(pentapeptide) pyrophosphoryl-undecaprenol N-acetylglucosamine transferase: ATN24_04790.
Undecaprenyl-diphospho-N-acetylmuramoyl-(N-acetylglucosamine)-L-alanyl-gamma-D-glutamyl-L-lysyl-D-alanyl-D-alanine => Undecaprenyl-diphospho-N-acetylmuramoyl-(N-acetylglucosamine)-L-alanyl-D-isoglutaminyl-L-lysyl-D-alanyl-D-alanine. ATP + Undecaprenyl-diphospho-N-acetylmuramoyl-(N-acetylglucosamine)-L-alanyl-gamma-D-glutamyl-L-lysyl-D-alanyl-D-alanine + Ammonia <=> ADP + Orthophosphate + Undecaprenyl-diphospho-N-acetylmuramoyl-(N-acetylglucosamine)-L-alanyl-D-isoglutaminyl-L-lysyl-D-alanyl-D-alanine (R05030, EC 6.3.5.13). Catalysed by lipid II isoglutaminyl synthase (glutamine-hydrolysing): ATN24_06530; lipid II isoglutaminyl synthase (glutamine-hydrolysing): ATN24_06535.
UDP-N-acetylmuramoyl-L-alanyl-D-glutamate => UDP-N-acetylmuramoyl-L-alanyl-gamma-D-glutamyl-meso-2,6-diaminopimelate. ATP + UDP-N-acetylmuramoyl-L-alanyl-D-glutamate + meso-2,6-Diaminoheptanedioate <=> ADP + Orthophosphate + UDP-N-acetylmuramoyl-L-alanyl-gamma-D-glutamyl-meso-2,6-diaminopimelate (R02788, EC 6.3.2.13). Catalysed by UDP-N-acetylmuramoyl-L-alanyl-D-glutamate--2,6-diaminopimelate ligase: ATN24_12225.
UDP-N-acetylmuramoyl-L-alanyl-gamma-D-glutamyl-meso-2,6-diaminopimelate + D-Alanyl-D-alanine => UDP-N-acetylmuramoyl-L-alanyl-D-glutamyl-6-carboxy-L-lysyl-D-alanyl-D-alanine. ATP + UDP-N-acetylmuramoyl-L-alanyl-gamma-D-glutamyl-meso-2,6-diaminopimelate + D-Alanyl-D-alanine <=> ADP + Orthophosphate + UDP-N-acetylmuramoyl-L-alanyl-D-glutamyl-6-carboxy-L-lysyl-D-alanyl-D-alanine (R04617, EC 6.3.2.10). Catalysed by UDP-N-acetylmuramoyl-tripeptide--D-alanyl-D-alanine ligase: ATN24_12220.
UDP-N-acetylmuramoyl-L-alanyl-D-glutamyl-6-carboxy-L-lysyl-D-alanyl-D-alanine + di-trans,poly-cis-Undecaprenyl phosphate => Undecaprenyl-diphospho-N-acetylmuramoyl-L-alanyl-D-glutamyl-meso-2,6-diaminopimeloyl-D-alanyl-D-alanine. UDP-N-acetylmuramoyl-L-alanyl-D-glutamyl-6-carboxy-L-lysyl-D-alanyl-D-alanine + di-trans,poly-cis-Undecaprenyl phosphate <=> UMP + Undecaprenyl-diphospho-N-acetylmuramoyl-L-alanyl-D-glutamyl-meso-2,6-diaminopimeloyl-D-alanyl-D-alanine (R05630, EC 2.7.8.13). Catalysed by phospho-N-acetylmuramoyl-pentapeptide-transferase: ATN24_12215.
Undecaprenyl-diphospho-N-acetylmuramoyl-L-alanyl-D-glutamyl-meso-2,6-diaminopimeloyl-D-alanyl-D-alanine => Undecaprenyl-diphospho-N-acetylmuramoyl-(N-acetylglucosamine)-L-alanyl-D-glutamyl-meso-2,6-diaminopimeloyl-D-alanyl-D-alanine. Undecaprenyl-diphospho-N-acetylmuramoyl-L-alanyl-D-glutamyl-meso-2,6-diaminopimeloyl-D-alanyl-D-alanine + UDP-N-acetyl-alpha-D-glucosamine <=> Undecaprenyl-diphospho-N-acetylmuramoyl-(N-acetylglucosamine)-L-alanyl-D-glutamyl-meso-2,6-diaminopimeloyl-D-alanyl-D-alanine + UDP (R05032, EC 2.4.1.227). Catalysed by UDP-N-acetylglucosamine--N-acetylmuramyl-(pentapeptide) pyrophosphoryl-undecaprenol N-acetylglucosamine transferase: ATN24_04790.
UDP-N-acetyl-3-(1-carboxyvinyl)-D-glucosamine => UDP-N-acetylmuramate. UDP-N-acetylmuramate + NADP+ <=> UDP-N-acetyl-3-(1-carboxyvinyl)-D-glucosamine + NADPH + H+ (R03192, EC 1.3.1.98). Catalysed by UDP-N-acetylmuramate dehydrogenase: murB.
D-Alanine <=> D-Alanyl-D-alanine. ATP + 2 D-Alanine <=> ADP + Orthophosphate + D-Alanyl-D-alanine (R01150, EC 6.3.2.4). Catalysed by D-alanine-D-alanine ligase: ATN24_04400.
trans,trans-Farnesyl diphosphate => di-trans,poly-cis-Undecaprenyl diphosphate. trans,trans-Farnesyl diphosphate + 8 Isopentenyl diphosphate <=> di-trans,poly-cis-Undecaprenyl diphosphate + 8 Diphosphate (R06447, EC 2.5.1.31). Catalysed by undecaprenyl diphosphate synthase: ATN24_07595, ATN24_14160.
di-trans,poly-cis-Undecaprenyl diphosphate => di-trans,poly-cis-Undecaprenyl phosphate. di-trans,poly-cis-Undecaprenyl diphosphate + H2O <=> di-trans,poly-cis-Undecaprenyl phosphate + Orthophosphate (R05627, EC 3.6.1.27). Catalysed by undecaprenyl-diphosphatase: ATN24_07910, ATN24_06655; undecaprenyl-diphosphatase: ATN24_12305.

## Other genes on the map
ATN24_06215: peptidase [K05366; EC 2.4.99.28, 3.4.16.4]
ATN24_04130: penicillin-binding protein [K05515; EC 3.4.16.4]
ATN24_12230: stage V sporulation protein D [K08384]
ATN24_12235: stage V sporulation protein D [K08384]
ATN24_00110: penicillin-binding protein [K05364]
ATN24_08655: D-alanyl-D-alanine carboxypeptidase [K07258; EC 3.4.16.4]
ATN24_08680: D-alanyl-D-alanine carboxypeptidase [K07258; EC 3.4.16.4]
ATN24_04235: D-alanyl-D-alanine carboxypeptidase [K07258; EC 3.4.16.4]
